L-valine biosynthesis in Eikenella corrodens CC92I

Class: Amino-acid biosynthesis. Proteins placed by automatic annotation (unreviewed entries).

Sub-pathway: L-valine from pyruvate
Step 1 of 4: acetolactate synthase (EC 2.2.1.6). Genes: HMPREF1177_00075 (V7IEV4), HMPREF1177_00074 (V7IHR9)
  2 pyruvate + H(+) = (2S)-2-acetolactate + CO2 [RHEA:25249]
Step 2 of 4: ketol-acid reductoisomerase (NADP(+)) (EC 1.1.1.86); ketol-acid reductoisomerase [NAD(P)(+)] (EC 1.1.1.383). Genes: ilvC (HMPREF1177_01718, V7ICS2)
  (2R)-2,3-dihydroxy-3-methylbutanoate + NADP(+) = (2S)-2-acetolactate + NADPH + H(+) [RHEA:22068]
  (2R,3R)-2,3-dihydroxy-3-methylpentanoate + NADP(+) = (S)-2-ethyl-2-hydroxy-3-oxobutanoate + NADPH + H(+) [RHEA:13493]
Step 3 of 4: dihydroxy-acid dehydratase (EC 4.2.1.9). Genes: ilvD (HMPREF1177_01191, V7IGH8)
  (2R,3R)-2,3-dihydroxy-3-methylpentanoate = (S)-3-methyl-2-oxopentanoate + H2O [RHEA:27694]
  (2R)-2,3-dihydroxy-3-methylbutanoate = 3-methyl-2-oxobutanoate + H2O [RHEA:24809]
Step 4 of 4: branched-chain-amino-acid transaminase (EC 2.6.1.42). Genes: HMPREF1177_00485 (V7IFT4)
  L-leucine + 2-oxoglutarate = 4-methyl-2-oxopentanoate + L-glutamate [RHEA:18321]
  L-valine + 2-oxoglutarate = 3-methyl-2-oxobutanoate + L-glutamate [RHEA:24813]
  L-isoleucine + 2-oxoglutarate = (S)-3-methyl-2-oxopentanoate + L-glutamate [RHEA:24801]
